XMP biosynthesis via de novo pathway in Ahniella affigens

Class: Purine metabolism. Proteins placed by automatic annotation (unreviewed entries).

Sub-pathway: XMP from IMP
Step 1 of 1: IMP dehydrogenase (EC 1.1.1.205). Genes: guaB (C7S18_03645, A0A2P1PNC8)
  IMP + NAD(+) + H2O = XMP + NADH + H(+) [RHEA:11708]
